DNA replication - Corynebacterium glucuronolyticum
KEGG pathway cglu03030
Organism: Corynebacterium glucuronolyticum (Prokaryotes > Bacteria > Actinomycetota > Corynebacterium)
The steps and any description are KEGG's general ones. This genome's genes are matched to them by orthology.
Class: Genetic Information Processing > Replication and repair

Genes:
I6J20_01925: DNA polymerase III subunit epsilon [K02342; EC 2.7.7.7]
I6J20_04465: 3'-5' exonuclease [K02342; EC 2.7.7.7]
I6J20_08345: DNA polymerase III subunit epsilon [K02342; EC 2.7.7.7]
I6J20_09630: DNA polymerase III subunit epsilon [K02342; EC 2.7.7.7]
dnaE (I6J20_01865): DNA polymerase III subunit alpha [K02337; EC 2.7.7.7]
I6J20_04745: 3'-5' exonuclease [K02337; EC 2.7.7.7]
I6J20_08380: DNA polymerase III subunit gamma and tau [K02343; EC 2.7.7.7]
I6J20_08075: DNA polymerase III subunit delta' [K02341; EC 2.7.7.7]
holA (I6J20_00925): DNA polymerase III subunit delta [K02340; EC 2.7.7.7]
dnaN (I6J20_10010): DNA polymerase III subunit beta [K02338; EC 2.7.7.7]
dnaB (I6J20_10270): replicative DNA helicase [K02314; EC 5.6.2.3]
I6J20_01240: DNA primase [K02316; EC 2.7.7.101]
I6J20_00490: single-stranded DNA-binding protein [K03111]
I6J20_10260: single-stranded DNA-binding protein [K03111]
I6J20_01350: bifunctional RNase H/acid phosphatase [K22316; EC 3.1.26.4, 3.1.3.73]
I6J20_02145: ribonuclease HII [K03470; EC 3.1.26.4]
polA (I6J20_04295): DNA polymerase I [K02335; EC 2.7.7.7]
ligA (I6J20_04740): NAD-dependent DNA ligase LigA [K01972; EC 6.5.1.2]
